Lipoprotein biosynthesis (N-acyl transfer) in Roseospira marina

Class: Protein modification. Proteins placed by automatic annotation (unreviewed entries).

Member: apolipoprotein N-acyltransferase (EC 2.3.1.269). Genes: lnt (F1188_13010, A0A5M6IB58)
  N-terminal S-1,2-diacyl-sn-glyceryl-L-cysteinyl-[lipoprotein] + a glycerophospholipid = N-acyl-S-1,2-diacyl-sn-glyceryl-L-cysteinyl-[lipoprotein] + a 2-acyl-sn-glycero-3-phospholipid + H(+) [RHEA:48228]
